One subsystem of EMBL GEMs Tropicibacter multivorans CECT 7557, a genome-scale metabolic model of Tropicibacter multivorans CECT 7557: 13 reactions and 12 genes.
The model file names no subsystems; reactions are grouped by the subsystem or pathway that their identifiers have in BiGG, VMH, KEGG or MetaCyc, so a group may be only a fragment of its pathway.

1. Dihydrofolate reductase
   7,8-Dihydrofolate + Nicotinamide adenine dinucleotide phosphate <-> Nicotinamide adenine dinucleotide phosphate - reduced + Folate  (cytosol)
   Genes: WP_058291274.1

2. Formate-tetrahydrofolate ligase, EC 6.3.4.3
   ATP + Formate + 5,6,7,8-Tetrahydrofolate -> 10-Formyltetrahydrofolate + ADP + Phosphate  (cytosol)
   Genes: WP_058288583.1

3. Methenyltetrahydrofolate cyclohydrolase, EC 3.5.4.9
   H2O + 5,10-Methenyltetrahydrofolate <-> 10-Formyltetrahydrofolate + H+  (cytosol)
   Genes: WP_058288581.1 or WP_058288583.1

4. Glycolaldehyde dehydrogenase, EC 1.2.1.21
   Glycolaldehyde + H2O + Nicotinamide adenine dinucleotide -> Glycolate + 2 H+ + Nicotinamide adenine dinucleotide - reduced  (cytosol)
   Genes: WP_058289707.1 or WP_058290319.1

5. 2-amino-4-hydroxy-6-hydroxymethyldihydropteridine diphosphokinase
   ATP + 2 Amino 4 hydroxy 6 hydroxymethyl 7 8 dihydropteridine -> AMP + H+ + 2 Amino 4 hydroxy 6 hydroxymethyl 7 8 dihydropteridine diphosphate  (cytosol)
   Genes: WP_074942037.1

6. Dihydropteroate synthase, EC 2.5.1.15
   4-Aminobenzoate + 2 Amino 4 hydroxy 6 hydroxymethyl 7 8 dihydropteridine diphosphate -> Dihydropteroate + Diphosphate  (cytosol)
   Genes: WP_058288524.1 or WP_074942037.1

7. Methylenetetrahydrofolate dehydrogenase (NADP), EC 1.5.1.5
   5,10-Methylenetetrahydrofolate + Nicotinamide adenine dinucleotide phosphate <-> 5,10-Methenyltetrahydrofolate + Nicotinamide adenine dinucleotide phosphate - reduced  (cytosol)
   Genes: WP_058288581.1

8. Tetrahydrofolate aminomethyltransferase, EC 2.1.2.10
   H2O + 5,10-Methenyltetrahydrofolate -> 5-Formyltetrahydrofolate + H+  (cytosol)
   Genes: WP_058291323.1

9. Aminomethyltransferase, EC 2.1.2.10
   5-Formyltetrahydrofolate + H+ -> H2O + 5,10-Methenyltetrahydrofolate  (cytosol)
   Genes: WP_058290362.1 or WP_058291213.1

10. 5 formethyltetrahydrofolate cyclo ligase, EC 6.3.3.2
   5-Formyltetrahydrofolate + ATP -> ADP + 5,10-Methenyltetrahydrofolate + Phosphate  (cytosol)
   Genes: WP_058291213.1

11. Methylenetetrahydrofolate dehydrogenase  NAD, EC 1.5.1.15
   5,10-Methylenetetrahydrofolate + Nicotinamide adenine dinucleotide -> 5,10-Methenyltetrahydrofolate + Nicotinamide adenine dinucleotide - reduced  (cytosol)
   Genes: WP_058288783.1

12. 5,10-methylenetetrahydrofolate reductase (NADH), EC 1.5.1.20
   2 H+ + 5,10-Methylenetetrahydrofolate + Nicotinamide adenine dinucleotide - reduced -> 5-Methyltetrahydrofolate + Nicotinamide adenine dinucleotide  (cytosol)
   Genes: WP_058291312.1

13. 5,10-methylenetetrahydrofolate reductase (NADH), EC 1.5.1.20
   H+ + 5,10-Methylenetetrahydrofolate + Nicotinamide adenine dinucleotide - reduced -> 5-Methyltetrahydrofolate + Nicotinamide adenine dinucleotide  (cytosol)
   Genes: WP_058291312.1

Subsystem: Folate Metabolism